One subsystem of EMBL GEMs Lonsdalea quercina subsp quercina ATCC 29281, a genome-scale metabolic model of Lonsdalea quercina subsp quercina ATCC 29281: 20 reactions and 32 genes.
The model file names no subsystems; reactions are grouped by the subsystem or pathway that their identifiers have in BiGG, VMH, KEGG or MetaCyc, so a group may be only a fragment of its pathway.

reaction | equation | compartment | EC | gene rule | PMID
3-deoxy-D-arabino-heptulosonate 7-phosphate synthetase | D-Erythrose 4-phosphate + H2O + Phosphoenolpyruvate → 2-Dehydro-3-deoxy-D-arabino-heptonate 7-phosphate + Phosphate | cytosol | 2.5.1.54 | BLU64_RS04960 [WP_026742684_1] or aroG [WP_026743173_1] or WP_036153199.1 or BLU64_RS02770 [WP_051625473_1] | -
3-dehydroquinate synthase | 2-Dehydro-3-deoxy-D-arabino-heptonate 7-phosphate → 3-Dehydroquinate + Phosphate | cytosol | 4.2.3.4 | aroB [WP_026744231_1] | -
3-dehydroquinate dehydratase, irreversible | 3-Dehydroquinate → 3-Dehydroshikimate + H2O | cytosol | 4.2.1.10 | aroQ [WP_026743976_1] | -
Shikimate dehydrogenase | 3-Dehydroshikimate + H+ + NADPH ⇌ NADP+ + Shikimate | cytosol | 1.1.1.282 | WP_026744162.1 | -
Shikimate kinase | ATP + Shikimate → ADP + H+ + Shikimate 5-phosphate | cytosol | 2.7.1.71 | aroL [WP_026742902_1] or WP_074729245.1 | -
3-phosphoshikimate 1-carboxyvinyltransferase | Phosphoenolpyruvate + Shikimate 5-phosphate ⇌ 5-O-(1-Carboxyvinyl)-3-phosphoshikimate + Phosphate | cytosol | 2.5.1.19 | aroA [WP_026743460_1] | -
Chorismate synthase | 5-O-(1-Carboxyvinyl)-3-phosphoshikimate → Chorismate + Phosphate | cytosol | 4.2.3.5 | aroC [WP_026743555_1] | -
Anthranilate synthase | Chorismate + L-Glutamine → Anthranilate + L-Glutamate + H+ + Pyruvate | cytosol | 4.1.3.27 | WP_081825702.1 or (WP_026742260.1 and BLU64_RS14890 [WP_026744224_1]) or (BLU64_RS02760 [WP_026742261_1] and pabB [WP_026742657_1]) or (WP_026742472.1 and WP_036152788.1) | -
Anthranilate phosphoribosyltransferase | Anthranilate + 5-Phospho-alpha-D-ribose 1-diphosphate → Diphosphate + N-(5-Phospho-D-ribosyl)anthranilate | cytosol | 2.4.2.18 | WP_026742472.1 or WP_026743364.1 or WP_081825702.1 | -
Phosphoribosylanthranilate isomerase (irreversible) | N-(5-Phospho-D-ribosyl)anthranilate → 1-(2-Carboxyphenylamino)-1-deoxy-D-ribulose 5-phosphate | cytosol | 5.3.1.24 | trpCF [WP_026742471_1] | -
Indole-3-glycerol-phosphate synthase | 1-(2-Carboxyphenylamino)-1-deoxy-D-ribulose 5-phosphate + H+ → C'-(3-Indolyl)-glycerol 3-phosphate + CO2 + H2O | cytosol | 4.1.1.48 | trpCF [WP_026742471_1] | -
Tryptophan synthase (indoleglycerol phosphate) | C'-(3-Indolyl)-glycerol 3-phosphate + L-Serine → Glyceraldehyde 3-phosphate + H2O + L-Tryptophan | cytosol | 4.2.1.20 | trpA [WP_026742469_1] and WP_026742470.1 | -
Tryptophan synthase (indoleglycerol phosphate) | C'-(3-Indolyl)-glycerol 3-phosphate → Glyceraldehyde 3-phosphate + Indole | cytosol | 4.2.1.20 | trpA [WP_026742469_1] and WP_026742470.1 | -
Tryptophan synthase (indole) | Indole + L-Serine → H2O + L-Tryptophan | cytosol | 4.2.1.20 | trpA [WP_026742469_1] and WP_026742470.1 | -
Phenylalanine transaminase | 2-Oxoglutarate + L-Phenylalanine ⇌ L-Glutamate + Phenylpyruvate | cytosol | 2.6.1.9 | BLU64_RS07405 [WP_026741747_1] or BLU64_RS05050 [WP_026742701_1] or WP_026743257.1 or ilvE [WP_026743736_1] or BLU64_RS09775 [WP_026743802_1] or BLU64_RS16315 [WP_026744194_1] or pdxR [WP_051625579_1] | -
Tyrosine transaminase | 2-Oxoglutarate + L-Tyrosine ⇌ 3-(4-Hydroxyphenyl)pyruvate + L-Glutamate | cytosol | 2.6.1.1, 2.6.1.5, 2.6.1.57 | BLU64_RS07405 [WP_026741747_1] or BLU64_RS05050 [WP_026742701_1] or WP_026743257.1 or BLU64_RS09775 [WP_026743802_1] or pdxR [WP_051625579_1] | -
Chorismate mutase | Chorismate → Prephenate | cytosol | 5.4.99.5 | WP_026743213.1 or WP_026743214.1 | -
Prephenate dehydrogenase | NAD+ + Prephenate → 3-(4-Hydroxyphenyl)pyruvate + CO2 + NADH | cytosol | 1.3.1.12 | WP_026743214.1 | -
Prephenate dehydratase | H+ + Prephenate → CO2 + H2O + Phenylpyruvate | cytosol | 4.2.1.91 | WP_026743213.1 | -
Indole 3 pyruvate decarboxylase | H+ + Indolepyruvate ⇌ CO2 + Indole 3 acetaldehyde | cytosol | 4.1.1.74 | BLU64_RS10760 [WP_026742224_1] | -

Genes: WP_026742472.1, WP_026743364.1, WP_081825702.1, WP_026742260.1, BLU64_RS14890, BLU64_RS02760, pabB, WP_036152788.1, WP_026743213.1, WP_026743214.1, aroC, BLU64_RS04960, aroG, WP_036153199.1, BLU64_RS02770, aroB, aroQ, trpCF, BLU64_RS10760, BLU64_RS07405, BLU64_RS05050, WP_026743257.1, ilvE, BLU64_RS09775, BLU64_RS16315, pdxR, aroA, WP_026744162.1, aroL, WP_074729245.1, trpA, WP_026742470.1

Subsystem: Tyrosine, Tryptophan, and Phenylalanine Metabolism